Glycogen biosynthesis in Sphaerisporangium rubeum

Class: Glycan biosynthesis. Proteins placed by automatic annotation (unreviewed entries).

Member: glucose-1-phosphate adenylyltransferase (EC 2.7.7.27). Genes: glgC (BJ992_002606, A0A7X0IDC6)
  alpha-D-glucose 1-phosphate + ATP + H(+) = ADP-alpha-D-glucose + diphosphate [RHEA:12120]
Member: maltokinase (EC 2.7.1.175). Genes: BJ992_005433 (A0A7X0IIU5)
  D-maltose + ATP = alpha-maltose 1-phosphate + ADP + H(+) [RHEA:31915]
Other members. Genes: glgB (BJ992_005435, A0A7X0IJR7)
